Pectin degradation in Aestuariibaculum marinum

Class: Glycan metabolism. Proteins placed by automatic annotation (unreviewed entries).

Sub-pathway: 2-dehydro-3-deoxy-D-gluconate from pectin
Step 1 of 5: pectinesterase (EC 3.1.1.11). Genes: ICJ85_06830 (A0A8J6Q9D3), pelA (ICJ85_06935, A0A8J6U464)
  [(1->4)-alpha-D-galacturonosyl methyl ester](n) + n H2O = [(1->4)-alpha-D-galacturonosyl](n) + n methanol + n H(+) [RHEA:22380]
Step 4 of 5: 5-dehydro-4-deoxy-D-glucuronate isomerase (EC 5.3.1.17). Genes: kduI (ICJ85_02825, A0A8J6UA61)
  5-dehydro-4-deoxy-D-glucuronate = 3-deoxy-D-glycero-2,5-hexodiulosonate [RHEA:23896]
